Organism: Mus musculus (translated from human by orthology)
Evidence: text mining, prediction, high-throughput screens or automatic expansion of pathway diagrams; not curated as such by hand

Text-mined or predicted regulation:
1. Igf1r acts on [this gene product] [NetworKIN; PMID 17570479]
2. Insr (Insulin receptor) acts on [this gene product] [NetworKIN; PMID 17570479]
3. Signalling regulators without a cited paper, each acts on [this gene product]: Src [Li2012]
4. Egr2 (E3 SUMO-protein ligase EGR2) induces transcription of [this gene product] [ExTRI; PMID 22306690]
5. Eomes (Eomesodermin homolog) induces transcription of [this gene product] [ExTRI; PMID 21511183]
6. Id3 (DNA-binding protein inhibitor ID-3) induces transcription of [this gene product] [ExTRI; PMID 22210872]
7. Irf3 (Interferon regulatory factor 3) induces transcription of [this gene product] [ExTRI; PMID 16219795]
8. Nfil3 (Nuclear factor interleukin-3-regulated protein) induces transcription of [this gene product] [ExTRI; PMID 22210872]
9. Rel induces transcription of [this gene product] [ExTRI; PMID 11602633]
10. Tbx21 (T-box transcription factor TBX21) induces transcription of [this gene product] [ExTRI; PMID 21511183]
11. Tp63 (Tumor protein 63) induces transcription of [this gene product] [ExTRI; PMID 11602633]
12. Transcription factors without a cited paper, each regulates transcription of [this gene product]: Cebpa, Ctcf, Esr1, Fos, Foxa1, Hnf4a, Spi1, Stat1 [PAZAR, DoRothEA confidence D]; Jun, Pou2f1 [RegNetwork, TRED, DoRothEA confidence D]
13. Phosphorylation at Tyr387 by Igf1r [KEA; PMID 17570479]; Src [Li2012]

Target: Il2rb
Identifier: P16297
Protein name: Interleukin-2 receptor subunit beta